caffeoylglucarate biosynthesis

Organism: Zea mays CML247
Source: MaizeGDB_E2P2_CML247 E2P2 pathway table (computationally predicted pathway/genome database)

Identifier: PWY-6673
Pathway class: Phenylpropanoid Derivative Biosynthesis
Linked pathways: trans-caffeate -> phenylpropanoid biosynthesis, initial reactions
Evidence in the reference record: computational

Summary (from the reference record of this pathway):
In Solanum lycopersicum cotyledons, the major intermediates of phenylpropanoid metabolism are chlorogenic acid and 2-O-caffeoylglucarate. In quantitative analysis these two compounds appear to be in a precursor-product relation. Protein extracts of tomato cotyledons were able to catalyze the formation of caffeoylglucaric acid when chlorogenic acid was supplied as the acyl donor [PMID 16665274]. Glucaric acid is the oxidation product of glucose and 2-O-caffeoylglucarate is the acylated product. The biosynthesis of the hydrocinnamic acid esters has for long been thought be similar to the caffeic acid ester, the chlorogenic acid. Alternate routes of enzymic synthesis are being pursued such as the possibility of chlorogenic acid acting as an acyl donor molecule for caffeoyltransferases [PMID 16667263]. Leaves of Solanum lycopersicum plants accumulate caffeate esters with quinate, glucarate and galactarate. These esters are formed by the action of three enzymes; caffeate CoA ligase, caffeoyl-CoA quinate caffeoyltransferase and chlorogenate-glucarate caffeoyltransferase as shown in the above pathway [PMID 20880851].

Reactions in order:
1. trans-caffeate + coenzyme A + ATP => (E)-caffeoyl-CoA + AMP + diphosphate (EC 6.2.1.12; RXN-1126)
   enzyme: 4-coumarate--CoA ligase, encoded by Zm00023ab002890, Zm00023ab005040, Zm00023ab042280, Zm00023ab152560, Zm00023ab183230, Zm00023ab193430, Zm00023ab240330, Zm00023ab307190, Zm00023ab400150, Zm00023ab414740
2. (E)-caffeoyl-CoA + L-quinate <=> chlorogenate + coenzyme A (EC 2.3.1; RXN-2622)
   no enzyme is linked to this step in the database
3. D-glucarate + chlorogenate => 2-O-caffeoylglucarate + L-quinate (EC 2.3.1.98; 2.3.1.98-RXN)
   enzyme: chlorogenate--glucarate O-hydroxycinnamoyltransferase, encoded by Zm00023ab116050, Zm00023ab232430

Genes (12): Zm00023ab002890, Zm00023ab005040, Zm00023ab042280, Zm00023ab152560, Zm00023ab183230, Zm00023ab193430, Zm00023ab240330, Zm00023ab307190, Zm00023ab400150, Zm00023ab414740, Zm00023ab116050, Zm00023ab232430
